Organism: Elsinoe ampelina. Proteins placed by automatic annotation (unreviewed entries).

Sub-pathway: alpha-D-mannose 1-phosphate from D-fructose 6-phosphate
Step 1 of 2: mannose-6-phosphate isomerase (EC 5.3.1.8). Genes: BDZ85DRAFT_264710 (A0A6A6G8B8), BDZ85DRAFT_255604 (A0A6A6GRA1)
  D-mannose 6-phosphate = D-fructose 6-phosphate [RHEA:12356]
Step 2 of 2: phosphomannomutase (EC 5.4.2.8). Genes: BDZ85DRAFT_290389 (A0A6A6G964)
  alpha-D-mannose 1-phosphate = D-mannose 6-phosphate [RHEA:11140]

Sub-pathway: GDP-alpha-D-mannose from alpha-D-mannose 1-phosphate (GTP route)
Step 1 of 1: mannose-1-phosphate guanylyltransferase (EC 2.7.7.13). Genes: BDZ85DRAFT_264757 (A0A6A6G8H8)
  alpha-D-mannose 1-phosphate + GTP + H(+) = GDP-alpha-D-mannose + diphosphate [RHEA:15229]

Not placed at a step:
Other members. Genes: BDZ85DRAFT_25715 (A0A6A6G6J7)

Pathway: GDP-alpha-D-mannose biosynthesis (nucleotide-sugar biosynthesis) in Elsinoe ampelina.
